Organism: Yersinia ruckeri. Proteins placed by automatic annotation (unreviewed entries).

Sub-pathway: acetyl-CoA from acetate
Step 1 of 2: acetate kinase (EC 2.7.2.1). Genes: ack (NCTC10476_03229, A0A085U4X0)
  acetate + ATP = acetyl phosphate + ADP [RHEA:11352]
Step 2 of 2: phosphate acetyltransferase (EC 2.3.1.8). Genes: pta (NCTC10476_03228, A0A085U4X1)
  acetyl-CoA + phosphate = acetyl phosphate + CoA [RHEA:19521]

Pathway: acetyl-CoA biosynthesis (metabolic intermediate biosynthesis) in Yersinia ruckeri.
